Organism: Microbacterium telephonicum. Proteins placed by automatic annotation (unreviewed entries).

Sub-pathway: L-leucine from 3-methyl-2-oxobutanoate
Step 1 of 4: 2-isopropylmalate synthase (EC 2.3.3.13). Genes: leuA (C7474_1660, A0A498C1V8)
  3-methyl-2-oxobutanoate + acetyl-CoA + H2O = (2S)-2-isopropylmalate + CoA + H(+) [RHEA:21524]
Step 2 of 4: 3-isopropylmalate dehydratase (EC 4.2.1.33). Genes: leuD (C7474_1522, A0A498C2X3), leuC (C7474_1523, A0A498CAE0)
  (2R,3S)-3-isopropylmalate = (2S)-2-isopropylmalate [RHEA:32287]
Step 3 of 4: 3-isopropylmalate dehydrogenase (EC 1.1.1.85). Genes: leuB (C7474_1557, A0A498C319)
  (2R,3S)-3-isopropylmalate + NAD(+) = 4-methyl-2-oxopentanoate + CO2 + NADH [RHEA:32271]
Step 4 of 4: branched-chain-amino-acid transaminase (EC 2.6.1.42). Genes: C7474_1556 (A0A498CAH3)
  L-valine + 2-oxoglutarate = 3-methyl-2-oxobutanoate + L-glutamate [RHEA:24813]
  L-leucine + 2-oxoglutarate = 4-methyl-2-oxopentanoate + L-glutamate [RHEA:18321]
  L-isoleucine + 2-oxoglutarate = (S)-3-methyl-2-oxopentanoate + L-glutamate [RHEA:24801]

Pathway: L-leucine biosynthesis (amino-acid biosynthesis) in Microbacterium telephonicum.
